L-serine biosynthesis in Haladaptatus litoreus

Class: Amino-acid biosynthesis. Proteins placed by automatic annotation (unreviewed entries).

Sub-pathway: L-serine from 3-phospho-D-glycerate
Step 1 of 3: phosphoglycerate dehydrogenase (EC 1.1.1.95). Genes: SAMN05421858_2555 (A0A1N7BHC3)
  (2R)-3-phosphoglycerate + NAD(+) = 3-phosphooxypyruvate + NADH + H(+) [RHEA:12641]

Not placed at a step:
Other members. Genes: SAMN05421858_2551 (A0A1N7BGV1)
